# Ras signaling pathway - Prionailurus viverrinus (fishing cat)
KEGG pathway pviv04014
Organism: Prionailurus viverrinus (fishing cat) (Eukaryotes > Animals > Mammals > Carnivora)
Genes are placed on KEGG's reference pathway by orthology. The organism may not use every step.
Class: Environmental Information Processing > Signal transduction

Interactions and regulation (reference wiring, genes placed by orthology):
- Key: -> activation, -| inhibition, => induced expression, =| repressed expression, --- binding, -+- dissociation, ..> indirect effect, -/- lost interaction, ... state change.
- GDP --- HRAS group (HRAS, KRAS, NRAS, MRAS, RRAS, RRAS2)
- STK4 --- STK4
- NF1 -> HRAS group
- HRAS group -> RASSF5; TIAM1; PIK3CD group (PIK3CD, PIK3CB, PIK3CA, PIK3R2, PIK3R1, PIK3R3); AFDN; RAF1; RALGDS/125162371 [RALGDS]; RGL1; RGL2; PLCE1; RIN1; RALBP1
- HRAS group -| BRAP; RAPGEF5
- RASSF5 -> STK4
- PIK3CD group -> RAC1/RAC2/RAC3
- PIK3CD group -> Phosphatidylinositol-3,4,5-trisphosphate
- Phosphatidylinositol-3,4,5-trisphosphate -> TIAM1; AKT2/AKT3/AKT1
- TIAM1 -> RAC1/RAC2/RAC3
- RAC1/RAC2/RAC3 -> PAK1 group (PAK1, PAK2, PAK3, PAK4, PAK5, PAK6); RHOA
- AKT2/AKT3/AKT1 -> IKBKG/CHUK/IKBKB
- AKT2/AKT3/AKT1 -| BAD; RALGAPA2/RALGAPA1/RALGAPB (phosphorylation)
- AKT2/AKT3/AKT1 -| FOXO4
- BAD -| BCL2L1
- IKBKG/CHUK/IKBKB -> NFKB1/RELA
- RALGAPA2/RALGAPA1/RALGAPB -| RALA/RALB
- RALA/RALB -> MAPK8/MAPK10/MAPK9; EXOC2; PLD2/PLD1; RALBP1
- EXOC2 -> TBK1
- TBK1 -> REL
- RALBP1 -> CDC42; RAC1/RAC2/RAC3
- CDC42 -> MAPK8/MAPK10/MAPK9
- FOXO4 -> FASLG
- RGL2 -> RALA/RALB
- RGL1 -> RALA/RALB
- RALGDS/125162371 [RALGDS] -> RALA/RALB
- RAF1 -> MAP2K1/MAP2K2 (phosphorylation)
- MAP2K1/MAP2K2 -> MAPK1/MAPK3 (phosphorylation)
- MAPK1/MAPK3 -> PLA2G12B group (PLA2G12B, PLA2G3, PLA2G1B, PLA2G12A, PLA2G2C, PLA2G2F, PLA2G4A, PLA2G4E, PLA2G4F, PLA2G4D, PLA2G6, 125175425 [PLA1A], 125154454 [PLA2G], 125172728 [PLA2G], 125172812 [PLA2G], 125173197 [PLA2G], 125176962 [PLA2G16]); ELK1; ETS1/ETS2
- RAPGEF5 -> RAP1A/RAP1B
- BRAP -| KSR1/KSR2
- PLCE1 -> Diacylglycerol; D-myo-Inositol 1,4,5-trisphosphate
- Diacylglycerol -> PRKCA/PRKCB/PRKCG
- RALBP1 -> ARF6
- ARF6 -> RAC1
- RIN1 -> ABL1/ABL2; RAB5A/RAB5B/RAB5C
- RASA1 group (RASA1, RASA2, RASA3, RASA4B, SYNGAP1, RASAL1, RASAL2, RASAL3) -> HRAS group
- EGF group (EGF, TGFA, FGF1, FGF2, FGF3, FGF4, FGF8, FGF18, FGF16, FGF22, FGF10, FGF17, FGF20, FGF5, FGF7, FGF6, FGF9, FGF19, FGF21, FGF23, NGF, BDNF, NTF3, NTF4, INS, IGF1, IGF2, PDGFA, PDGFB, PDGFD, PDGFC, CSF1, KITLG, FLT3LG, VEGFA, VEGFB, PGF, VEGFD, VEGFC, HGF, ANGPT1, ANGPT2, ANGPT4, EFNA4, EFNA3, EFNA1, EFNA2, EFNA5) -> EGFR group (EGFR, FGFR1, FGFR2, FGFR3, FGFR4, NGFR, NTRK1, NTRK2, INSR, IGF1R, PDGFRA, PDGFRB, CSF1R, KIT, FLT3, FLT1, FLT4, KDR, MET, TEK, EPHA2)
- EGFR group -> SHC1 group (SHC1, SHC2, SHC3, SHC4)
- SHC1 group --- GRB2
- GRB2 --- GAB1/GAB2; PTPN11/125174008 [PTPN11]
- GRB2 -> SOS1/SOS2
- SOS1/SOS2 -> HRAS group
- HTR7 -> GNB1 group (GNB1, GNB2, GNB3, GNB4, GNB5, GNG2, GNG3, GNG4, GNG5, GNG7, GNG8, GNG10, GNG11, GNG14, GNG12, GNGT1, GNGT2, 125176527 [GNG3])
- HTR7 -> 3',5'-Cyclic AMP; Calcium cation (indirect effect)
- 3',5'-Cyclic AMP -> PRKACA/PRKACB
- PRKACA/PRKACB -> RASGRF1/RASGRF2 (phosphorylation)
- RASGRF1/RASGRF2 -> HRAS group
- GNB1 group -> RASGRF1/RASGRF2
- Calcium cation -> CALM3 group (CALM3, CALM2, CALM1, CALML4, CALML6, 125170921 [CALM], 125171182 [CALM])
- CALM3 group -> RASGRF1/RASGRF2
- 125161886 [ZAP70] -> LAT
- LAT -> PLCG1/PLCG2
- PLCG1/PLCG2 -> Diacylglycerol
- Diacylglycerol -> RASGRP1 group (RASGRP1, RASGRP2, RASGRP3, RASGRP4) (indirect effect)
- RASGRP1 group -> HRAS group
- GTP --- HRAS group
- SHOC2 --- HRAS group; RAF1
- SOS1/SOS2 -> HRAS/KRAS/NRAS; MRAS
- MRAS -> RASSF5; PIK3CD group; AFDN; RAPGEF5
- HRAS/KRAS/NRAS -> RASSF5; TIAM1; PIK3CD group; AFDN; RAF1; BRAP; RALGDS/125162371 [RALGDS]; PLCE1; RIN1
- RASGRP1 group -> HRAS/KRAS/NRAS
- RASGRF1 -> HRAS/KRAS/NRAS; MRAS; RRAS
- RRAS -> RASSF5; PIK3CD group; RAF1; RALGDS/125162371 [RALGDS]; PLCE1; RALBP1

Genes:
- PIK3CD (125172980): phosphatidylinositol 4,5-bisphosphate 3-kinase catalytic subunit delta isoform isoform X1 [K00922; EC 2.7.1.153]
- PIK3CB (125174838): phosphatidylinositol 4,5-bisphosphate 3-kinase catalytic subunit beta isoform [K00922; EC 2.7.1.153]
- PIK3CA (125175184): phosphatidylinositol 4,5-bisphosphate 3-kinase catalytic subunit alpha isoform [K00922; EC 2.7.1.153]
- PLA2G12B (125148430): group XIIB secretory phospholipase A2-like protein isoform X1 [K01047; EC 3.1.1.4]
- PLA2G3 (125148862): group 3 secretory phospholipase A2 [K01047; EC 3.1.1.4]
- PLA2G1B (125149347): phospholipase A2 [K01047; EC 3.1.1.4]
- 125154454: group 10 secretory phospholipase A2-like [K01047; EC 3.1.1.4]
- PLA2G12A (125163576): group XIIA secretory phospholipase A2 [K01047; EC 3.1.1.4]
- PLA2G2C (125171810): putative inactive group IIC secretory phospholipase A2 [K01047; EC 3.1.1.4]
- 125172728: group IID secretory phospholipase A2-like isoform X1 [K01047; EC 3.1.1.4]
- 125172812: group IIE secretory phospholipase A2 [K01047; EC 3.1.1.4]
- 125173197: phospholipase A2 group V isoform X1 [K01047; EC 3.1.1.4]
- PLA2G2F (125173848): group IIF secretory phospholipase A2 [K01047; EC 3.1.1.4]
- PLD2 (125151242): phospholipase D2 [K01115; EC 3.1.4.4]
- PLD1 (125174683): phospholipase D1 isoform X1 [K01115; EC 3.1.4.4]
- PLCG1 (125161716): 1-phosphatidylinositol 4,5-bisphosphate phosphodiesterase gamma-1 isoform X1 [K01116; EC 3.1.4.11]
- BAD (125176067): bcl2-associated agonist of cell death [K02158]
- CALM3 (125153015): calmodulin-3 [K02183]
- CALM2 (125162422): calmodulin-2 [K02183]
- CALM1 (125168195): calmodulin-1 [K02183]
- CALML4 (125168883): LOW QUALITY PROTEIN: calmodulin-like protein 4 [K02183]
- 125170921: calmodulin-like [K02183]
- 125171182: calmodulin-like protein 3 [K02183]
- CALML6 (125174053): LOW QUALITY PROTEIN: calmodulin-like protein 6 [K02183]
- NFKB1 (125163593): nuclear factor NF-kappa-B p105 subunit isoform X1 [K02580]
- NGF (125174035): beta-nerve growth factor isoform X1 [K02582]
- NGFR (125158718): tumor necrosis factor receptor superfamily member 16 [K02583]
- PIK3R2 (125150373): phosphatidylinositol 3-kinase regulatory subunit beta [K02649]
- PIK3R1 (125161995): phosphatidylinositol 3-kinase regulatory subunit alpha isoform X1 [K02649]
- PIK3R3 (125172124): phosphatidylinositol 3-kinase regulatory subunit gamma isoform X1 [K02649]
- PRKCA (125151135): protein kinase C alpha type [K02677; EC 2.7.11.13]
- ETS1 (125176131): protein C-ets-1 isoform X1 [K02678]
- HRAS (125146782): GTPase HRas isoform X1 [K02833]
- SOS1 (125161831): son of sevenless homolog 1 isoform X1 [K03099]
- SOS2 (125167677): son of sevenless homolog 2 isoform X1 [K03099]
- NTRK1 (125155826): high affinity nerve growth factor receptor [K03176; EC 2.7.10.1]
- HTR7 (125147406): 5-hydroxytryptamine receptor 7 [K04163]
- PRKACA (125160305): cAMP-dependent protein kinase catalytic subunit alpha isoform X1 [K04345; EC 2.7.11.11]
- PRKACB (125172461): cAMP-dependent protein kinase catalytic subunit beta isoform X1 [K04345; EC 2.7.11.11]
- GNG14 (125152138): putative guanine nucleotide-binding protein G(I)/G(S)/G(O) subunit gamma-14 [K04347]
- GNG12 (125173040): guanine nucleotide-binding protein G(I)/G(S)/G(O) subunit gamma-12 [K04347]
- RASGRF1 (125159032): ras-specific guanine nucleotide-releasing factor 1 isoform X1 [K04349]
- RASGRP1 (125167681): RAS guanyl-releasing protein 1 [K04350]
- RASA1 (125147761): Ras GTPase-activating protein 1 [K04352]
- RAP1A (125172327): ras-related protein Rap-1A isoform X1 [K04353]
- BDNF (125146904): LOW QUALITY PROTEIN: brain-derived neurotrophic factor [K04355]
- NTF3 (125171325): neurotrophin-3 isoform X1 [K04356]
- EGF (125164093): pro-epidermal growth factor [K04357]
- FGF3 (125146613): fibroblast growth factor 3 [K04358]
- FGF4 (125147026): fibroblast growth factor 4 [K04358]
- FGF8 (125148058): fibroblast growth factor 8 isoform X1 [K04358]
- FGF18 (125156453): fibroblast growth factor 18 [K04358]
- FGF16 (125157705): fibroblast growth factor 16 [K04358]
- FGF22 (125159740): fibroblast growth factor 22 [K04358]
- FGF10 (125162051): fibroblast growth factor 10 [K04358]
- FGF17 (125163288): fibroblast growth factor 17 isoform X1 [K04358]
- FGF20 (125164454): fibroblast growth factor 20 [K04358]
- FGF5 (125164481): fibroblast growth factor 5 isoform X1 [K04358]
- FGF7 (125168004): fibroblast growth factor 7 isoform X1 [K04358]
- FGF6 (125171159): fibroblast growth factor 6 [K04358]
- FGF9 (125174830): fibroblast growth factor 9 [K04358]
- PDGFA (125154510): platelet-derived growth factor subunit A isoform X1 [K04359]
- NTRK2 (125150787): BDNF/NT-3 growth factors receptor isoform X1 [K04360; EC 2.7.10.1]
- EGFR (125160878): epidermal growth factor receptor isoform X1 [K04361; EC 2.7.10.1]
- FGFR1 (125163506): fibroblast growth factor receptor 1 isoform X1 [K04362; EC 2.7.10.1]
- PDGFRA (125163328): platelet-derived growth factor receptor alpha [K04363; EC 2.7.10.1]
- GRB2 (125151442): growth factor receptor-bound protein 2 [K04364]
- RAF1 (125152491): RAF proto-oncogene serine/threonine-protein kinase isoform X1 [K04366; EC 2.7.11.1]
- MAP2K1 (125167652): dual specificity mitogen-activated protein kinase kinase 1 [K04368; EC 2.7.12.2]
- MAP2K2 (125149335): dual specificity mitogen-activated protein kinase kinase 2 [K04369; EC 2.7.12.2]
- MAPK1 (125149069): mitogen-activated protein kinase 1 [K04371; EC 2.7.11.24]
- MAPK3 (125154521): mitogen-activated protein kinase 3 isoform X1 [K04371; EC 2.7.11.24]
- ELK1 (125157234): ETS domain-containing protein Elk-1 [K04375]
- FASLG (125154937): tumor necrosis factor ligand superfamily member 6 [K04389]
- RAC1 (125154068): ras-related C3 botulinum toxin substrate 1 isoform X1 [K04392]
- CDC42 (125172271): cell division control protein 42 homolog isoform X1 [K04393]
- PAK1 (125176605): serine/threonine-protein kinase PAK 1 [K04409; EC 2.7.11.1]
- PAK2 (125174749): serine/threonine-protein kinase PAK 2 [K04410; EC 2.7.11.1]
- STK4 (125162691): serine/threonine-protein kinase 4 isoform X1 [K04411]
- MAPK8 (125148372): mitogen-activated protein kinase 8 isoform X1 [K04440; EC 2.7.11.24]
- MAPK10 (125164491): mitogen-activated protein kinase 10 isoform X1 [K04440; EC 2.7.11.24]
- MAPK9 (125167460): mitogen-activated protein kinase 9 isoform X1 [K04440; EC 2.7.11.24]
- AKT2 (125152911): RAC-beta serine/threonine-protein kinase isoform X1 [K04456; EC 2.7.11.1]
- AKT3 (125155304): RAC-gamma serine/threonine-protein kinase isoform X1 [K04456; EC 2.7.11.1]
- AKT1 (125167750): RAC-alpha serine/threonine-protein kinase [K04456; EC 2.7.11.1]
- CHUK (125147812): inhibitor of nuclear factor kappa-B kinase subunit alpha isoform X1 [K04467; EC 2.7.11.10]
- RHOA (125151867): transforming protein RhoA [K04513]
- INS (125146894): insulin [K04526]
- INSR (125149652): insulin receptor isoform X1 [K04527; EC 2.7.10.1]
- GNB1 (125174023): guanine nucleotide-binding protein G(I)/G(S)/G(T) subunit beta-1 [K04536]
- GNB2 (125153968): guanine nucleotide-binding protein G(I)/G(S)/G(T) subunit beta-2 [K04537]
- GNB4 (125174748): guanine nucleotide-binding protein subunit beta-4 [K04538]
- GNB5 (125168849): guanine nucleotide-binding protein subunit beta-5 [K04539]
- 125176527: guanine nucleotide-binding protein G(I)/G(S)/G(O) subunit gamma-3 [K04540]
- GNG3 (125177104): guanine nucleotide-binding protein G(I)/G(S)/G(O) subunit gamma-3 [K04540]
- GNG4 (125148085): guanine nucleotide-binding protein G(I)/G(S)/G(O) subunit gamma-4 [K04541]
- GNG5 (125173739): guanine nucleotide-binding protein G(I)/G(S)/G(O) subunit gamma-5 [K04542]
- GNG7 (125159625): guanine nucleotide-binding protein G(I)/G(S)/G(O) subunit gamma-7 [K04543]
- GNG8 (125153016): guanine nucleotide-binding protein G(I)/G(S)/G(O) subunit gamma-8 isoform X1 [K04544]
- GNG10 (125150994): guanine nucleotide-binding protein G(I)/G(S)/G(O) subunit gamma-10 [K04545]
- GNG11 (125160271): guanine nucleotide-binding protein G(I)/G(S)/G(O) subunit gamma-11 [K04546]
- GNGT1 (125160270): guanine nucleotide-binding protein G(T) subunit gamma-T1 [K04548]
- GNGT2 (125158487): guanine nucleotide-binding protein G(I)/G(S)/G(O) subunit gamma-T2 [K04549]
- BCL2L1 (125162001): bcl-2-like protein 1 [K04570]
- RELA (125176511): transcription factor p65 [K04735]
- IGF1R (125167768): insulin-like growth factor 1 receptor isoform X1 [K05087; EC 2.7.10.1]
- PDGFRB (125166177): platelet-derived growth factor receptor beta isoform X1 [K05089; EC 2.7.10.1]
- CSF1R (125174524): macrophage colony-stimulating factor 1 receptor [K05090; EC 2.7.10.1]
- KIT (125164043): mast/stem cell growth factor receptor Kit isoform X1 [K05091; EC 2.7.10.1]
- FLT3 (125175495): receptor-type tyrosine-protein kinase FLT3 isoform X1 [K05092; EC 2.7.10.1]
- FGFR2 (125147994): fibroblast growth factor receptor 2 isoform X1 [K05093; EC 2.7.10.1]
- FGFR3 (125159206): LOW QUALITY PROTEIN: fibroblast growth factor receptor 3 [K05094; EC 2.7.10.1]
- FGFR4 (125171815): fibroblast growth factor receptor 4 isoform X1 [K05095; EC 2.7.10.1]
- FLT1 (125175490): vascular endothelial growth factor receptor 1 [K05096; EC 2.7.10.1]
- FLT4 (125175108): vascular endothelial growth factor receptor 3 isoform X1 [K05097; EC 2.7.10.1]
- KDR (125164023): vascular endothelial growth factor receptor 2 isoform X1 [K05098; EC 2.7.10.1]
- MET (125160764): hepatocyte growth factor receptor isoform X1 [K05099; EC 2.7.10.1]
- EPHA2 (125173072): ephrin type-A receptor 2 isoform X1 [K05103; EC 2.7.10.1]
- TEK (125150336): angiopoietin-1 receptor isoform X1 [K05121; EC 2.7.10.1]
- GRIN1 (125150105): glutamate receptor ionotropic, NMDA 1 isoform X1 [K05208]
- GRIN2A (125154717): glutamate receptor ionotropic, NMDA 2A [K05209]
- GRIN2B (125169451): glutamate receptor ionotropic, NMDA 2B [K05210]
- TBK1 (125169650): serine/threonine-protein kinase TBK1 isoform X1 [K05410; EC 2.7.11.10]
- VEGFA (125165878): vascular endothelial growth factor A [K05448]
- VEGFD (125157092): vascular endothelial growth factor D [K05449]
- VEGFC (125164102): vascular endothelial growth factor C isoform X1 [K05449]
- PDGFD (125146630): platelet-derived growth factor D isoform X1 [K05450]
- PDGFC (125164369): platelet-derived growth factor C isoform X1 [K05450]
- CSF1 (125172928): macrophage colony-stimulating factor 1 isoform X1 [K05453]
- FLT3LG (125152992): fms-related tyrosine kinase 3 ligand isoform X1 [K05454]
- IGF1 (125171123): insulin-like growth factor I isoform X1 [K05459]
- HGF (125160804): hepatocyte growth factor isoform X1 [K05460]
- KITLG (125170205): kit ligand [K05461]
- EFNA4 (125155391): ephrin-A4 isoform X1 [K05462]
- EFNA3 (125155441): ephrin-A3 [K05462]
- EFNA1 (125155630): ephrin-A1 isoform X1 [K05462]
- EFNA2 (125159753): ephrin-A2 isoform X1 [K05462]
- EFNA5 (125163246): ephrin-A5 isoform X1 [K05462]
- ANGPT1 (125156604): angiopoietin-1 isoform X1 [K05465]
- ANGPT2 (125163559): angiopoietin-2 isoform X1 [K05466]
- ANGPT4 (125162169): angiopoietin-4 [K05467]
- AFDN (125166191): afadin isoform X1 [K05702]
- TIAM1 (125174832): rho guanine nucleotide exchange factor TIAM1 isoform X1 [K05731]
- PAK3 (125157540): serine/threonine-protein kinase PAK 3 [K05733; EC 2.7.11.1]
- PAK4 (125152776): serine/threonine-protein kinase PAK 4 isoform X1 [K05734; EC 2.7.11.1]
- PAK6 (125167324): serine/threonine-protein kinase PAK 6 [K05735; EC 2.7.11.1]
- PAK5 (125162541): serine/threonine-protein kinase PAK 5 [K05736; EC 2.7.11.1]
- PLCG2 (125152537): 1-phosphatidylinositol 4,5-bisphosphate phosphodiesterase gamma-2 [K05859; EC 3.1.4.11]
- PLCE1 (125147489): 1-phosphatidylinositol 4,5-bisphosphate phosphodiesterase epsilon-1 isoform X1 [K05860; EC 3.1.4.11]
- SHC1 (125155101): SHC-transforming protein 1 isoform X1 [K06279]
- ABL1 (125150238): tyrosine-protein kinase ABL1 isoform X1 [K06619; EC 2.7.10.2]
- IKBKB (125163712): inhibitor of nuclear factor kappa-B kinase subunit beta isoform X1 [K07209; EC 2.7.11.10]
- IKBKG (125159286): NF-kappa-B essential modulator isoform X1 [K07210]
- PTPN11 (125149114): tyrosine-protein phosphatase non-receptor type 11 [K07293; EC 3.1.3.48]
- 125174008: tyrosine-protein phosphatase non-receptor type 11 [K07293; EC 3.1.3.48]
- 125161886: tyrosine-protein kinase ZAP-70 isoform X1 [K07360; EC 2.7.10.2]
- LAT (125154449): linker for activation of T-cells family member 1 isoform X1 [K07362]
- GNB3 (125169798): guanine nucleotide-binding protein G(I)/G(S)/G(T) subunit beta-3 isoform X1 [K07825]
- GNG2 (125167801): guanine nucleotide-binding protein G(I)/G(S)/G(O) subunit gamma-2 [K07826]
- KRAS (125170295): GTPase KRas [K07827]
- NRAS (125171937): GTPase NRas [K07828]
- RRAS (125152929): ras-related protein R-Ras [K07829]
- RRAS2 (125176071): ras-related protein R-Ras2 isoform X1 [K07830]
- MRAS (125175368): Ras-related protein M-Ras [K07831]
- RALA (125160399): ras-related protein Ral-A [K07834]
- RALB (125173493): ras-related protein Ral-B [K07835]
- RAP1B (125169828): ras-related protein Rap-1b [K07836]
- RAC2 (125170706): ras-related C3 botulinum toxin substrate 2 isoform X1 [K07860]
- RAC3 (125151943): ras-related C3 botulinum toxin substrate 3 isoform X1 [K07861]
- RAB5A (125174851): ras-related protein Rab-5A isoform X1 [K07887]
- RAB5B (125170850): ras-related protein Rab-5B [K07888]
- RAB5C (125158557): ras-related protein Rab-5C [K07889]
- ARF6 (125167859): ADP-ribosylation factor 6 [K07941]
- RASSF5 (125155298): ras association domain-containing protein 5 isoform X1 [K08015]
- RAPGEF5 (125152157): Rap guanine nucleotide exchange factor 5 [K08019]
- NF1 (125151203): neurofibromin 1 [K08052]
- RASA2 (125174824): Ras GTPase-activating protein 2 [K08053]
- GAB2 (125176197): GRB2-associated-binding protein 2 [K08091]
- RALGDS (125150456): ral guanine nucleotide dissociation stimulator isoform X1 [K08732]
- 125162371: ral guanine nucleotide dissociation stimulator-like [K08732]
- RALBP1 (125149653): ralA-binding protein 1 [K08773]
- TGFA (125162665): protransforming growth factor alpha isoform X1 [K08774]
- ABL2 (125155745): tyrosine-protein kinase ABL2 isoform X1 [K08887; EC 2.7.10.2]
- REL (125161640): proto-oncogene c-Rel isoform X1 [K09254]
- GAB1 (125163757): GRB2-associated-binding protein 1 [K09593]
- BRAP (125148909): BRCA1-associated protein [K10632; EC 2.3.2.27]
- RASGRF2 (125174137): Ras-specific guanine nucleotide-releasing factor 2 [K12326]
- FOXO4 (125157801): forkhead box protein O4 [K12358]
- RASGRP2 (125147101): RAS guanyl-releasing protein 2 isoform X1 [K12361]
- RASGRP3 (125162196): ras guanyl-releasing protein 3 isoform X1 [K12362]
- RASGRP4 (125153092): RAS guanyl-releasing protein 4 isoform X1 [K12363]
- RASA3 (125160473): Ras GTPase-activating protein 3 [K12380]
- NTF4 (125153003): neurotrophin-4 isoform X1 [K12457]
- 125175425: phospholipase A1 member A isoform X1 [K13618; EC 3.1.1.111]
- IGF2 (125146892): insulin-like growth factor II isoform X1 [K13769]
- KSR1 (125151331): kinase suppressor of Ras 1 isoform X1 [K14958]
- PLA2G4A (125155750): cytosolic phospholipase A2 [K16342; EC 3.1.1.4]
- PLA2G4E (125167867): cytosolic phospholipase A2 epsilon [K16342; EC 3.1.1.4]
- PLA2G4F (125168236): cytosolic phospholipase A2 zeta [K16342; EC 3.1.1.4]
- PLA2G4D (125168350): cytosolic phospholipase A2 delta [K16342; EC 3.1.1.4]
- PLA2G6 (125169896): 85/88 kDa calcium-independent phospholipase A2 isoform X1 [K16343; EC 3.1.1.4]
- 125176962: phospholipase A and acyltransferase 3 [K16817; EC 3.1.1.32, 3.1.1.4]
- VEGFB (125146750): vascular endothelial growth factor B isoform X1 [K16858]
- PGF (125168901): placenta growth factor isoform X1 [K16859]
- PDGFB (125170976): platelet-derived growth factor subunit B isoform X1 [K17386]
- SHC2 (125159758): SHC-transforming protein 2 isoform X1 [K17447]
- SHC3 (125150616): SHC-transforming protein 3 [K17448]
- SHC4 (125168731): SHC-transforming protein 4 [K17449]
- RASA4B (125154431): Ras GTPase-activating protein 4 [K17630]
- SYNGAP1 (125165781): Ras/Rap GTPase-activating protein SynGAP [K17631]
- RASAL1 (125149135): RAS protein activator-like 1 [K17632]
- RASAL2 (125155262): RAS protein activator-like 2 [K17633]
- RASAL3 (125160822): RAS protein activator-like 3 [K17634]
- RGL1 (125155169): ral guanine nucleotide dissociation stimulator-like 1 [K17635]
- RGL2 (125165446): ral guanine nucleotide dissociation stimulator-like 2 [K17636]
- EXOC2 (125165784): exocyst complex component 2 [K17637]
- RIN1 (125147182): Ras and Rab interactor 1 [K17638]
- FGF1 (125176643): fibroblast growth factor 1 isoform X1 [K18496]
- FGF2 (125164816): LOW QUALITY PROTEIN: fibroblast growth factor 2 [K18497]
- KSR2 (125149687): kinase suppressor of Ras 2 isoform X1 [K18529; EC 2.7.11.1]
- SHOC2 (125147466): leucine-rich repeat protein SHOC2 [K19613]
- PRKCB (125154310): protein kinase C beta type isoform X1 [K19662; EC 2.7.11.13]
- PRKCG (125153700): protein kinase C gamma type isoform X1 [K19663; EC 2.7.11.13]
- ETS2 (125175168): protein C-ets-2 [K21932]
- FGF23 (125169501): fibroblast growth factor 23 [K22428]
- FGF21 (125153070): fibroblast growth factor 21 [K22429]
- FGF19 (125146612): fibroblast growth factor 19 [K22603]
- RALGAPA2 (125162716): Ral GTPase-activating protein subunit alpha [K25768]
- RALGAPA1 (125167692): Ral GTPase-activating protein subunit alpha [K25768]
- RALGAPB (125161771): Ral GTPase-activating protein subunit beta [K25769]
